A KEGG organism pathway
Organism: Pectobacterium punjabense (Prokaryotes > Bacteria > Enterobacteria > Pectobacterium)
The steps and any description are KEGG's general ones. This genome's genes are matched to them by orthology.

Interactions and regulation (reference wiring, genes placed by orthology)
Key: -> activation, -| inhibition, => induced expression, =| repressed expression, --- binding, -+- dissociation, ..> indirect effect, -/- lost interaction, ... state change.
qseC -> E2566_21550 [qseB]; kdpE; glrR (phosphorylation)
glrR =| E2566_07510 [fusK]; E2566_07515 [fusR] (indirect effect)
E2566_21550 [qseB] => flhD; flhC
E2566_21550 [qseB] =| E2566_07510 [fusK]; E2566_07515 [fusR]
E2566_15725 [glrK] -> glrR (phosphorylation)
luxS is linked to R-THMF (relation type not given)
E2566_07510 [fusK] -> E2566_07515 [fusR] (phosphorylation)
E2566_21030 [expI] is linked to E2566_07790 [expR]/E2566_21025 [expR] via N-(3-Oxohexanoyl)-L-homoserine lactone/N-(3-Oxooctanoyl)homoserine lactone
E2566_07790 [expR]/E2566_21025 [expR] => E2566_21030 [expI]; E2566_07790 [expR]/E2566_21025 [expR]; E2566_11390 [pel] group (E2566_11390 [pel], E2566_14935 [pel], E2566_19590 [pel], E2566_19595 [pel], E2566_19600 [pel])
E2566_07790 [expR]/E2566_21025 [expR] =| E2566_07790 [expR]/E2566_21025 [expR]
crp => zur

Genes
luxS (E2566_16330): S-ribosylhomocysteine lyase [K07173; EC 4.4.1.21]
hfq (E2566_18820): RNA chaperone Hfq [K03666]
E2566_10700: anthranilate synthase component 1 [K01657; EC 4.1.3.27]
E2566_10695: anthranilate synthase component II [K01658; EC 4.1.3.27]
aroG (E2566_06980): 3-deoxy-7-phosphoheptulonate synthase AroG [K01626; EC 2.5.1.54]
E2566_12775: 3-deoxy-7-phosphoheptulonate synthase [K01626; EC 2.5.1.54]
E2566_16280: 3-deoxy-7-phosphoheptulonate synthase [K01626; EC 2.5.1.54]
qseC (E2566_21555): two-component system sensor histidine kinase QseC [K07645; EC 2.7.13.3]
E2566_21550: response regulator [K07666]
E2566_15725: HAMP domain-containing histidine kinase [K07711; EC 2.7.13.3]
glrR (E2566_15715): two-component system response regulator GlrR [K07715]
flhD (E2566_13595): flagellar transcriptional regulator FlhD [K02403]
flhC (E2566_13590): flagellar transcriptional regulator FlhC [K02402]
kdpE (E2566_06760): two-component system response regulator KdpE [K07667]
E2566_07510: MASE1 sensor histidine kinase [K20263; EC 2.7.13.3]
E2566_07515: response regulator transcription factor [K20264]
E2566_21235: RhiA [K20268]
E2566_11710: ABC transporter substrate-binding protein [K02055]
E2566_00855: ABC transporter permease subunit [K02053]
E2566_11700: ABC transporter permease [K02053]
E2566_00850: sugar ABC transporter permease [K02054]
E2566_11705: ABC transporter permease [K02054]
E2566_11730: ABC transporter ATP-binding protein [K02052]
E2566_00505: branched-chain amino acid ABC transporter substrate-binding protein [K01999]
livH (E2566_00510): high-affinity branched-chain amino acid ABC transporter permease LivH [K01997]
E2566_00515: high-affinity branched-chain amino acid ABC transporter permease LivM [K01998]
E2566_00520: ABC transporter ATP-binding protein [K01995]
livF (E2566_00525): high-affinity branched-chain amino acid ABC transporter ATP-binding protein LivF [K01996]
E2566_21030: acyl-homoserine-lactone synthase [K22956; EC 2.3.1.184]
E2566_07790: LuxR family transcriptional regulator [K19734]
E2566_21025: LuxR family transcriptional regulator [K19734]
E2566_11390: pectate lyase [K01728; EC 4.2.2.2]
E2566_14935: polysaccharide lyase family 1 protein [K01728; EC 4.2.2.2]
E2566_19590: pectate lyase [K01728; EC 4.2.2.2]
E2566_19595: pectate lyase [K01728; EC 4.2.2.2]
E2566_19600: pectate lyase [K01728; EC 4.2.2.2]
fadD (E2566_10345): long-chain-fatty-acid--CoA ligase FadD [K01897; EC 6.2.1.3]
E2566_18230: long-chain fatty acid--CoA ligase [K01897; EC 6.2.1.3]
crp (E2566_19555): cAMP-activated global transcriptional regulator CRP [K10914]
zur (E2566_03120): zinc uptake transcriptional repressor Zur [K09823]
ribA (E2566_12290): GTP cyclohydrolase II [K01497; EC 3.5.4.25]
E2566_16710: GTP cyclohydrolase II [K01497; EC 3.5.4.25]
E2566_16715: hypothetical protein [K20332]
E2566_16720: serine/threonine protein kinase [K20333]
ribD (E2566_05805): bifunctional diaminohydroxyphosphoribosylaminopyrimidine deaminase/5-amino-6-(5-phosphoribosylamino)uracil reductase RibD [K11752; EC 3.5.4.26, 1.1.1.193]
E2566_18400: DMT family transporter [K09936]
oppA (E2566_10590): oligopeptide ABC transporter substrate-binding protein OppA [K15580]
oppA (E2566_10595): oligopeptide ABC transporter substrate-binding protein OppA [K15580]
E2566_11990: peptide ABC transporter substrate-binding protein [K15580]
E2566_12295: oligopeptide ABC transporter substrate-binding protein OppA [K15580]
oppB (E2566_10600): oligopeptide ABC transporter permease OppB [K15581]
oppC (E2566_10605): oligopeptide ABC transporter permease OppC [K15582]
E2566_10610: ABC transporter ATP-binding protein [K15583]
E2566_10615: ABC transporter ATP-binding protein [K10823]
E2566_00075: ABC transporter substrate-binding protein [K02035]
E2566_02670: ABC transporter substrate-binding protein [K02035]
E2566_05315: ABC transporter substrate-binding protein [K02035]
E2566_07705: ABC transporter substrate-binding protein [K02035]
E2566_14195: ABC transporter substrate-binding protein [K02035]
E2566_19635: ABC transporter substrate-binding protein [K02035]
E2566_21160: TIGR04028 family ABC transporter substrate-binding protein [K02035]
E2566_00095: ABC transporter permease [K02033]
E2566_02665: ABC transporter permease [K02033]
E2566_05310: ABC transporter permease [K02033]
E2566_07700: ABC transporter permease subunit [K02033]
E2566_14220: ABC transporter permease [K02033]
E2566_19630: ABC transporter permease [K02033]
E2566_21165: ABC transporter permease [K02033]
E2566_00100: ABC transporter permease [K02034]
E2566_02660: ABC transporter permease [K02034]
E2566_05305: ABC transporter permease [K02034]
E2566_14215: ABC transporter permease [K02034]
E2566_19625: ABC transporter permease [K02034]
E2566_21170: ABC transporter permease [K02034]
E2566_00105: ABC transporter ATP-binding protein [K02031]
E2566_02655: ABC transporter ATP-binding protein [K02031]
E2566_05300: ABC transporter ATP-binding protein [K02031]
E2566_07720: ABC transporter ATP-binding protein [K02031]
E2566_14205: ABC transporter ATP-binding protein [K02031]
E2566_19620: ABC transporter ATP-binding protein [K02031]
E2566_21175: ABC transporter ATP-binding protein [K02031]
E2566_07715: ABC transporter ATP-binding protein [K02032]
E2566_14200: ABC transporter ATP-binding protein [K02032]
E2566_19615: ABC transporter ATP-binding protein [K02032]
yidC (E2566_21835): membrane protein insertase YidC [K03217]
secE (E2566_01235): preprotein translocase subunit SecE [K03073]
secG (E2566_03435): preprotein translocase subunit SecG [K03075]
secY (E2566_19305): preprotein translocase subunit SecY [K03076]
yajC (E2566_05780): preprotein translocase subunit YajC [K03210]
secA (E2566_18115): preprotein translocase subunit SecA [K03070; EC 7.4.2.8]
ftsY (E2566_00480): signal recognition particle-docking protein FtsY [K03110]
secB (E2566_20640): protein-export chaperone SecB [K03071]
E2566_16320: signal recognition particle protein [K03106; EC 3.6.5.4]

The pathway described above: Quorum sensing - Pectobacterium punjabense
KEGG pathway ppuj02024
Class: Cellular Processes > Cellular community - prokaryotes
